Organism: Mus musculus (translated from human by orthology)
Evidence: text mining, prediction, high-throughput screens or automatic expansion of pathway diagrams; not curated as such by hand

Text-mined or predicted regulation:
E2f2 (Transcription factor E2F2) induces transcription of [this gene product] [GEREDB, TFactS, DoRothEA confidence D; PMID 14990995]
E2f3 induces transcription of [this gene product] [GEREDB, TFactS, DoRothEA confidence D; PMID 14990995]
Sox3 induces transcription of [this gene product] [GEREDB; PMID 18992330]
Transcription factors without a cited paper, each regulates transcription of [this gene product]: Cebpa, Ctcf, Esr1, Fos, Foxa1, Gata3, Hnf4a, Stat1, Tp53 [PAZAR, DoRothEA confidence D]; Ets1, Mitf [HOCOMOCO, PAZAR, DoRothEA confidence C]; Hbp1, Mbd1 [ReMap, DoRothEA confidence D]

Target: Gmnn
Identifier: O88513
Protein name: Geminin